Protein pupylation in Nocardioides albidus

Class: Protein modification. Proteins placed by automatic annotation (unreviewed entries).

Other members. Genes: pafA (FHP29_12805, A0A5C4VX11)
